Serotonin biosynthesis in Acromyrmex heyeri

Class: Aromatic compound metabolism. Proteins placed by automatic annotation (unreviewed entries).

Sub-pathway: serotonin from L-tryptophan
Step 1 of 2: tryptophan 5-monooxygenase (EC 1.14.16.4). Genes: Tph1 (G6Z77_0006091, A0A836FK92)
  (6R)-L-erythro-5,6,7,8-tetrahydrobiopterin + L-tryptophan + O2 = 5-hydroxy-L-tryptophan + (4aS,6R)-4a-hydroxy-L-erythro-5,6,7,8-tetrahydrobiopterin [RHEA:16709]
